Fatty acid biosynthesis in Trichinella spiralis
Subsystem of Path2Models BMID000000140484, a genome-scale metabolic model of Trichinella spiralis. It holds 44 reactions and 8 genes.
The model assigns no subsystems; reactions are grouped by the KEGG pathway of their KEGG reaction, so a group may be only a fragment of its pathway. Arrows are two-way because the pipeline did not curate directions.

- H(+) + trans-Hexadec-2-enoyl-[acp] + NADPH <-> NADP(+) + palmitoyl-[acyl-carrier protein] in the intracellular. Hexadecanoyl-[acyl-carrier protein:malonyl-CoA C-acyltransferase(decarboxylating, oxoacyl- and enoyl-reducing and thioester-hydrolysing) (EC 1.3.1.10, 2.3.1.85), encoded by Tsp_06638.
- CO(2) + 3-Oxostearoyl-[acp] + holo-[acyl-carrier protein] <-> carboxyacetyl-[acyl-carrier protein] + palmitoyl-[acyl-carrier protein] in the intracellular. R07762 (EC 2.3.1.179, 2.3.1.199, 2.3.1.41), encoded by Tsp_00589.
- H2O + palmitoyl-[acyl-carrier protein] <-> H(+) + palmitate + holo-[acyl-carrier protein] in the intracellular. Oleoyl-[acyl-carrier protein] hydrolase (EC 2.3.1.85, 3.1.2.14), encoded by Tsp_06638.
- H2O + myristoyl-[acyl-carrier protein] <-> H(+) + myristate + holo-[acyl-carrier protein] in the intracellular. R08159 (EC 3.1.2.14), encoded by Tsp_06638.
- CO(2) + 3-oxopalmitoyl-[acyl-carrier protein] + holo-[acyl-carrier protein] <-> carboxyacetyl-[acyl-carrier protein] + myristoyl-[acyl-carrier protein] in the intracellular. Tetradecanoyl-[acyl-carrier protein]:malonyl-[acyl-carrier-protein] C-acyltransferase (decarboxylating) (EC 2.3.1.179, 2.3.1.180, 2.3.1.41, 2.3.1.85, 2.3.1.86), encoded by Tsp_00589 or Tsp_06638.
- CO(2) + 3-Oxotetradecanoyl-[acp] + holo-[acyl-carrier protein] <-> carboxyacetyl-[acyl-carrier protein] + a dodecanoyl-[acp] in the intracellular. dodecanoyl-[acyl-carrier-protein]:malonyl-[acyl-carrier-protein] C-acyltransferase (decarboxylating) (EC 2.3.1.179, 2.3.1.180, 2.3.1.41, 2.3.1.85, 2.3.1.86), encoded by Tsp_00589 or Tsp_06638.
- H(+) + trans-Dodec-2-enoyl-[acp] + NADPH <-> NADP(+) + a dodecanoyl-[acp] in the intracellular. Dodecanoyl-[acyl-carrier protein]: malonyl-CoA C-acyltransferase(decarboxylating, oxoacyl- and enoyl-reducing and thioester-hydrolysing) (EC 1.3.1.10, 2.3.1.85), encoded by Tsp_06638.
- H(+) + NADH(2-) + trans-Dodec-2-enoyl-[acp] <-> a dodecanoyl-[acp] + NAD(+) in the intracellular. Dodecanoyl-[acyl-carrier protein]:malonyl-CoA C-acyltransferase(decarboxylating, oxoacyl- and enoyl-reducing) (EC 1.3.1.9, 2.3.1.86), encoded by Tsp_06638.
- H(+) + NADH(2-) + (2E)-Octadecenoyl-[acp] <-> Octadecanoyl-[acyl-carrier protein] + NAD(+) in the intracellular. R07765 (EC 1.3.1.93), encoded by Tsp_07269.
- H(+) + NADH(2-) + trans-Hexadec-2-enoyl-[acp] <-> NAD(+) + palmitoyl-[acyl-carrier protein] in the intracellular. Hexadecanoyl-[acyl-carrier protein]:malonyl-CoA C-acyltransferase(decarboxylating, oxoacyl- and enoyl-reducing) (EC 1.3.1.9, 2.3.1.86), encoded by Tsp_06638.
- H(+) + NADH(2-) + trans-Tetradec-2-enoyl-[acp] <-> myristoyl-[acyl-carrier protein] + NAD(+) in the intracellular. Tetradecanoyl-[acyl-carrier protein]:malonyl-CoA C-acyltransferase(decarboxylating, oxoacyl- and enoyl-reducing) (EC 1.3.1.9, 2.3.1.86), encoded by Tsp_06638.
- H(+) + trans-Tetradec-2-enoyl-[acp] + NADPH <-> NADP(+) + myristoyl-[acyl-carrier protein] in the intracellular. Tetradecanoyl-[acyl-carrier protein]:malonyl-CoA C-acyltransferase(decarboxylating, oxoacyl- and enoyl-reducing and thioester-hydrolysing) (EC 1.3.1.10, 2.3.1.85), encoded by Tsp_06638.
- H(+) + 3-oxopalmitoyl-[acyl-carrier protein] + NADPH <-> (3R)-3-Hydroxypalmitoyl-[acyl-carrier protein] + NADP(+) in the intracellular. (3R)-3-Hydroxypalmitoyl-[acyl-carrier-protein]:NADP+ oxidoreductase (EC 1.1.1.100, 2.3.1.85, 2.3.1.86), encoded by Tsp_06638.
- H2O + trans-Hexadec-2-enoyl-[acp] <-> (3R)-3-Hydroxypalmitoyl-[acyl-carrier protein] in the intracellular. (3R)-3-Hydroxypalmitoyl-[acyl-carrier-protein] hydro-lyase (EC 2.3.1.85, 2.3.1.86, 4.2.1.59, 4.2.1.61), encoded by Tsp_06638.
- H(+) + 3-Oxotetradecanoyl-[acp] + NADPH <-> (3R)-3-Hydroxytetradecanoyl-[acyl-carrier protein] + NADP(+) in the intracellular. (3R)-3-Hydroxytetradecanoyl-[acyl-carrier-protein]:NADP+ oxidoreductase (EC 1.1.1.100, 2.3.1.85, 2.3.1.86), encoded by Tsp_06638.
- H2O + trans-Tetradec-2-enoyl-[acp] <-> (3R)-3-Hydroxytetradecanoyl-[acyl-carrier protein] in the intracellular. (3R)-3-Hydroxypalmitoyl-[acyl-carrier-protein] hydro-lyase (EC 2.3.1.85, 2.3.1.86, 4.2.1.59, 4.2.1.61), encoded by Tsp_06638.
- H(+) + 3-Oxododecanoyl-[acp] + NADPH <-> (R)-3-Hydroxydodecanoyl-[acp] + NADP(+) in the intracellular. (3R)-3-Hydroxydodecanoyl-[acyl-carrier-protein]:NADP+ oxidoreductase (EC 1.1.1.100, 2.3.1.85, 2.3.1.86), encoded by Tsp_06638.
- H2O + trans-Dodec-2-enoyl-[acp] <-> (R)-3-Hydroxydodecanoyl-[acp] in the intracellular. (3R)-3-Hydroxybutanoyl-[acyl-carrier-protein] hydro-lyase (EC 2.3.1.85, 2.3.1.86, 4.2.1.58, 4.2.1.59, 4.2.1.60, 4.2.1.61), encoded by Tsp_06638.
- H(+) + trans-Dec-2-enoyl-[acp] + NADPH <-> decanoyl-[acyl-carrier protein] + NADP(+) in the intracellular. Decanoyl-[acyl-carrier protein]:malonyl-CoA C-acyltransferase(decarboxylating, oxoacyl- and enoyl-reducing and thioester-hydrolysing) (EC 1.3.1.10, 2.3.1.85), encoded by Tsp_06638.
- CO(2) + 3-Oxododecanoyl-[acp] + holo-[acyl-carrier protein] <-> decanoyl-[acyl-carrier protein] + carboxyacetyl-[acyl-carrier protein] in the intracellular. Decanoyl-[acyl-carrier protein]:malonyl-[acyl-carrier-protein] C-acyltransferase (decarboxylating) (EC 2.3.1.179, 2.3.1.180, 2.3.1.41, 2.3.1.85, 2.3.1.86), encoded by Tsp_00589 or Tsp_06638.
- H(+) + NADH(2-) + trans-Dec-2-enoyl-[acp] <-> decanoyl-[acyl-carrier protein] + NAD(+) in the intracellular. Decanoyl-[acyl-carrier protein]:malonyl-CoA C-acyltransferase(decarboxylating, oxoacyl- and enoyl-reducing) (EC 1.3.1.9, 2.3.1.86), encoded by Tsp_06638.
- H(+) + NADH(2-) + trans-Oct-2-enoyl-[acp] <-> NAD(+) + octanoyl-[acyl-carrier protein] in the intracellular. Octanoyl-[acyl-carrier protein]:malonyl-CoA C-acyltransferase(decarboxylating, oxoacyl- and enoyl-reducing) (EC 1.3.1.9, 2.3.1.86), encoded by Tsp_06638.
- H(+) + NADH(2-) + trans-Hex-2-enoyl-[acp] <-> Hexanoyl-[acp] + NAD(+) in the intracellular. Hexanoyl-[acyl-carrier protein]:malonyl-CoA C-acyltransferase(decarboxylating, oxoacyl- and enoyl-reducing) (EC 1.3.1.9, 2.3.1.86), encoded by Tsp_06638.
- CO(2) + 3-Oxooctanoyl-[acp] + holo-[acyl-carrier protein] <-> carboxyacetyl-[acyl-carrier protein] + Hexanoyl-[acp] in the intracellular. hexanoyl-[acyl-carrier protein]:malonyl-[acyl-carrier-protein] C-acyltransferase (decarboxylating) (EC 2.3.1.179, 2.3.1.180, 2.3.1.41, 2.3.1.85, 2.3.1.86), encoded by Tsp_00589 or Tsp_06638.
- H(+) + trans-Hex-2-enoyl-[acp] + NADPH <-> Hexanoyl-[acp] + NADP(+) in the intracellular. Hexanoyl-[acyl-carrier protein]:oxoacyl- and enoyl-reducing and thioester-hydrolysing) (EC 1.3.1.10, 2.3.1.85), encoded by Tsp_06638.
- H(+) + 3-Oxodecanoyl-[acp] + NADPH <-> (3R)-3-Hydroxydecanoyl-[acyl-carrier protein] + NADP(+) in the intracellular. (3R)-3-Hydroxydecanoyl-[acyl-carrier-protein]:NADP+ oxidoreductase (EC 1.1.1.100, 2.3.1.85, 2.3.1.86), encoded by Tsp_06638.
- H2O + trans-Dec-2-enoyl-[acp] <-> (3R)-3-Hydroxydecanoyl-[acyl-carrier protein] in the intracellular. (3R)-3-Hydroxybutanoyl-[acyl-carrier-protein] hydro-lyase (EC 2.3.1.85, 2.3.1.86, 4.2.1.58, 4.2.1.59, 4.2.1.60, 4.2.1.61), encoded by Tsp_06638.
- H(+) + trans-Oct-2-enoyl-[acp] + NADPH <-> NADP(+) + octanoyl-[acyl-carrier protein] in the intracellular. Octanoyl-[acyl-carrier protein]:malonyl-CoA C-acyltransferase(decarboxylating, oxoacyl- and enoyl-reducing and thioester-hydrolysing) (EC 1.3.1.10, 2.3.1.85), encoded by Tsp_06638.
- H(+) + 3-Oxooctanoyl-[acp] + NADPH <-> (3R)-3-Hydroxyoctanoyl-[acyl-carrier protein] + NADP(+) in the intracellular. (3R)-3-Hydroxyoctanoyl-[acyl-carrier-protein]:NADP+ oxidoreductase (EC 1.1.1.100, 2.3.1.85, 2.3.1.86), encoded by Tsp_06638.
- H2O + trans-Oct-2-enoyl-[acp] <-> (3R)-3-Hydroxyoctanoyl-[acyl-carrier protein] in the intracellular. (3R)-3-Hydroxybutanoyl-[acyl-carrier-protein] hydro-lyase (EC 2.3.1.85, 2.3.1.86, 4.2.1.58, 4.2.1.59, 4.2.1.61), encoded by Tsp_06638.
- H(+) + 3-Oxohexanoyl-[acp] + NADPH <-> (R)-3-Hydroxyhexanoyl-[acp] + NADP(+) in the intracellular. (3R)-3-Hydroxyhexanoyl-[acyl-carrier-protein]:NADP+ oxidoreductase (EC 1.1.1.100, 2.3.1.85, 2.3.1.86), encoded by Tsp_06638.
- H2O + trans-Hex-2-enoyl-[acp] <-> (R)-3-Hydroxyhexanoyl-[acp] in the intracellular. (3R)-3-Hydroxybutanoyl-[acyl-carrier-protein] hydro-lyase (EC 2.3.1.85, 2.3.1.86, 4.2.1.58, 4.2.1.59), encoded by Tsp_06638.
- H(+) + But-2-enoyl-[acyl-carrier protein] + NADPH <-> Butyryl-[acp] + NADP(+) in the intracellular. Butyryl-[acyl-carrier protein]:malonyl-CoA C-acyltransferase(decarboxylating, oxoacyl- and enoyl-reducing and thioester-hydrolysing) (EC 1.3.1.10), encoded by Tsp_06638.
- CO(2) + 3-Oxohexanoyl-[acp] + holo-[acyl-carrier protein] <-> carboxyacetyl-[acyl-carrier protein] + Butyryl-[acp] in the intracellular. butyryl-[acyl-carrier protein]:malonyl-[acyl-carrier-protein] C-acyltransferase (decarboxylating) (EC 2.3.1.179, 2.3.1.180, 2.3.1.41, 2.3.1.85, 2.3.1.86), encoded by Tsp_00589 or Tsp_06638.
- H(+) + NADH(2-) + But-2-enoyl-[acyl-carrier protein] <-> Butyryl-[acp] + NAD(+) in the intracellular. Butyryl-[acyl-carrier protein]:malonyl-CoA C-acyltransferase(decarboxylating, oxoacyl- and enoyl-reducing) (EC 1.3.1.9, 2.3.1.86), encoded by Tsp_06638.
- CO(2) + 3-Oxodecanoyl-[acp] + holo-[acyl-carrier protein] <-> carboxyacetyl-[acyl-carrier protein] + octanoyl-[acyl-carrier protein] in the intracellular. Octanoyl-[acyl-carrier protein]:malonyl-[acyl-carrier-protein] C-acyltransferase (decarboxylating) (EC 2.3.1.179, 2.3.1.180, 2.3.1.41, 2.3.1.85, 2.3.1.86), encoded by Tsp_00589 or Tsp_06638.
- acetyl-[acyl-carrier protein] + carboxyacetyl-[acyl-carrier protein] <-> acetoacetyl-[acyl-carrier protein] + CO(2) + holo-[acyl-carrier protein] in the intracellular. Acyl-[acyl-carrier-protein]:malonyl-[acyl-carrier-protein] C-acyltransferase (decarboxylating) (EC 2.3.1.179, 2.3.1.180, 2.3.1.41, 2.3.1.85, 2.3.1.86), encoded by Tsp_06638 or Tsp_00589.
- CoA + carboxyacetyl-[acyl-carrier protein] <-> malonyl-CoA(5-) + holo-[acyl-carrier protein] in the intracellular. Malonyl-CoA:[acyl-carrier-protein] S-malonyltransferase (EC 2.3.1.0, 2.3.1.39, 2.3.1.85, 2.3.1.86), encoded by Tsp_06638.
- CoA + acetyl-[acyl-carrier protein] <-> acetyl-CoA(4-) + holo-[acyl-carrier protein] in the intracellular. acetyl-CoA:[acyl-carrier-protein] S-acetyltransferase (EC 2.3.1.179, 2.3.1.180, 2.3.1.38, 2.3.1.41, 2.3.1.85, 2.3.1.86), encoded by Tsp_06638.
- H(+) + malonyl-CoA(5-) + ADP + phosphate <-> acetyl-CoA(4-) + ATP + bicarbonate in the intracellular. Acetyl-CoA:carbon-dioxide ligase (ADP-forming) (EC 6.4.1.2), encoded by Tsp_05000.
- H(+) + acetoacetyl-[acyl-carrier protein] + NADPH <-> NADP(+) + (3R)-3-Hydroxybutanoyl-[acyl-carrier protein] in the intracellular. (3R)-3-Hydroxybutanoyl-[acyl-carrier protein]:NADP+ oxidoreductase (EC 1.1.1.100, 2.3.1.85, 2.3.1.86), encoded by Tsp_06638.
- H2O + But-2-enoyl-[acyl-carrier protein] <-> (3R)-3-Hydroxybutanoyl-[acyl-carrier protein] in the intracellular. (3R)-3-Hydroxybutanoyl-[acyl-carrier-protein] hydro-lyase (EC 4.2.1.58, 4.2.1.59), encoded by Tsp_06638.
- H(+) + 3-Oxostearoyl-[acp] + NADPH <-> 3-Hydroxyoctadecanoyl-[acp] + NADP(+) in the intracellular. R07763 (EC 1.1.1.100), encoded by Tsp_02573.
- diphosphate(3-) + AMP + palmitoyl-CoA <-> palmitate + CoA + ATP in the intracellular. Palmitate:CoA ligase (AMP-forming) (EC 6.2.1.12, 6.2.1.3), encoded by Tsp_03822 or Tsp_06708 or Tsp_00608.